# RNA biosynthesis > transcriptional regulation > B3  transcription factor superfamily > transcription factor (LAV-VAL)

Organism: Miscanthus sinensis
Source: MapMan bin assignment (PLAZA 5.0)

Genes assigned to this bin (4):
Misin03G325100, Misin03G348600, Misin04G323600, Misin04G395600

Identifier: 15.5.5.4
Parent bin: RNA biosynthesis > transcriptional regulation > B3  transcription factor superfamily
